(R)-pantothenate biosynthesis in Sphingopyxis witflariensis

Class: Cofactor biosynthesis. Proteins placed by automatic annotation (unreviewed entries).

Sub-pathway: (R)-pantoate from 3-methyl-2-oxobutanoate
Step 1 of 2: 3-methyl-2-oxobutanoate hydroxymethyltransferase (EC 2.1.2.11). Genes: panB (CDQ91_09525, A0A246JZ95)
  (6R)-5,10-methylene-5,6,7,8-tetrahydrofolate + 3-methyl-2-oxobutanoate + H2O = 2-dehydropantoate + (6S)-5,6,7,8-tetrahydrofolate [RHEA:11824]

Sub-pathway: (R)-pantothenate from (R)-pantoate and beta-alanine
Step 1 of 1: pantoate--beta-alanine ligase (AMP-forming) (EC 6.3.2.1). Genes: panC (CDQ91_15770, A0A2D0AMR0)
  (R)-pantoate + beta-alanine + ATP = (R)-pantothenate + AMP + diphosphate + H(+) [RHEA:10912]
